# RNA degradation - Pseudoblastomonas flavescens
KEGG pathway aflv03018
Organism: Pseudoblastomonas flavescens (Prokaryotes > Bacteria > Alphaproteobacteria > Pseudoblastomonas)
Genes are placed on KEGG's reference pathway by orthology. The organism may not use every step.
Class: Genetic Information Processing > Folding, sorting and degradation

Genes
* QQW98_10835: RNA pyrophosphohydrolase [K08311; EC 3.6.1.-]
* QQW98_10870: ribonuclease E/G [K08300; EC 3.1.26.12]
* eno (QQW98_12050): phosphopyruvate hydratase [K01689; EC 4.2.1.11]
* pnp (QQW98_01685): polyribonucleotide nucleotidyltransferase [K00962; EC 2.7.7.8]
* QQW98_13115: DEAD/DEAH box helicase [K11927; EC 5.6.2.7]
* rnr (QQW98_11540): ribonuclease R [K12573; EC 3.1.13.1]
* QQW98_08255: DEAD/DEAH box helicase [K05592; EC 5.6.2.7]
* recQ (QQW98_03915): DNA helicase RecQ [K03654; EC 5.6.2.4]
* rho (QQW98_05045): transcription termination factor Rho [K03628]
* QQW98_11040: ribonuclease J [K12574; EC 3.1.-.-]
* dnaK (QQW98_11605): molecular chaperone DnaK [K04043]
* groL (QQW98_06110): chaperonin GroEL [K04077; EC 5.6.1.7]
* QQW98_09745: RNA degradosome polyphosphate kinase [K00937; EC 2.7.4.1]
* ppk2 (QQW98_03955): polyphosphate kinase 2 [K22468; EC 2.7.4.34]
* QQW98_00550: CCA tRNA nucleotidyltransferase [K00970; EC 2.7.7.19]
